Valine, leucine and isoleucine biosynthesis - Mucilaginibacter aureus
KEGG pathway maue00290
Organism: Mucilaginibacter aureus (Prokaryotes > Bacteria > Bacteroidota > Mucilaginibacter)
Derived from the reference map by orthology, which does not show that the pathway is active here.
Only part of this genome's gene assignments is listed here.
Class: Metabolism > Amino acid metabolism

## Isoleucine biosynthesis, pyruvate => 2-oxobutanoate (module M00535, complete in this genome)
1. Pyruvate => (R)-2-Methylmalate. Reaction R07399.
2. (R)-2-Methylmalate => 2-Methylmaleate. (R)-2-Methylmalate <=> 2-Methylmaleate + H2O (R03896, EC 4.2.1.35). Catalysed by 3-isopropylmalate/(R)-2-methylmalate dehydratase small subunit: leuD (ACFGVR_23440).
3. 2-Methylmaleate => D-erythro-3-Methylmalate. 2-Methylmaleate + H2O <=> D-erythro-3-Methylmalate (R03898, EC 4.2.1.35). Catalysed by 3-isopropylmalate/(R)-2-methylmalate dehydratase small subunit: leuD.
4. D-erythro-3-Methylmalate => 2-Oxobutanoate. 2-Oxobutanoate + CO2 + NADH + H+ <=> D-erythro-3-Methylmalate + NAD+ (R00994, EC 1.1.1.85). Catalysed by 3-isopropylmalate dehydrogenase: leuB (ACFGVR_23450).

## Further reactions
- Pyruvate => (S)-2-Acetolactate. (S)-2-Acetolactate + CO2 <=> 2 Pyruvate (R00226, EC 2.2.1.6). Catalysed by acetolactate synthase I/III small subunit: ilvN (ACFGVR_23415).
- 2-Oxobutanoate => (S)-2-Aceto-2-hydroxybutanoate. Pyruvate + 2-Oxobutanoate <=> (S)-2-Aceto-2-hydroxybutanoate + CO2 (R08648, EC 2.2.1.6). Catalysed by acetolactate synthase I/III small subunit: ilvN.
- alpha-Isopropylmalate <=> 2-Isopropylmaleate. alpha-Isopropylmalate <=> 2-Isopropylmaleate + H2O (R03968, EC 4.2.1.33). Catalysed by 3-isopropylmalate/(R)-2-methylmalate dehydratase small subunit: leuD.
- (2R,3S)-3-Isopropylmalate <=> 2-Isopropylmaleate. (2R,3S)-3-Isopropylmalate <=> 2-Isopropylmaleate + H2O (R04001, EC 4.2.1.33). Catalysed by 3-isopropylmalate/(R)-2-methylmalate dehydratase small subunit: leuD.
- (2R,3S)-3-Isopropylmalate <=> (2S)-2-Isopropyl-3-oxosuccinate. (2R,3S)-3-Isopropylmalate + NAD+ <=> (2S)-2-Isopropyl-3-oxosuccinate + NADH + H+ (R04426, EC 1.1.1.85). Catalysed by 3-isopropylmalate dehydrogenase: leuB.

## Modules complete in this genome
- Isoleucine biosynthesis, pyruvate => 2-oxobutanoate (M00535)
